One subsystem of EMBL GEMs Neosynechococcus sphagnicola sy1 CAUP A 1101, a genome-scale metabolic model of Neosynechococcus sphagnicola sy1 CAUP A 1101: 47 reactions and 36 genes.
The model file names no subsystems; reactions are grouped by the subsystem or pathway that their identifiers have in BiGG, VMH, KEGG or MetaCyc, so a group may be only a fragment of its pathway.

1. 2hh24dd hydratase
   H2O + 2-Hydroxyhepta-2-4-dienedioate → 2,4-Dihydroxyhept-2-enedioate  (cytosol)
   Genes: WP_081980751.1

2. 2,4-dihydroxyhept-2-ene-1,7-dioic acid aldolase, EC 4.1.2.52
   2,4-Dihydroxyhept-2-enedioate → Pyruvate + Succinic semialdehyde  (cytosol)

3. Arabinose-5-phosphate isomerase, EC 5.3.1.13
   D-Ribulose 5-phosphate ⇌ D-Arabinose 5-phosphate  (cytosol)
   Genes: WP_081980827.1

4. Alpha-amylase
   1,4-alpha-D-glucan → Maltohexaose  (cytosol)
   Genes: WP_036534418.1

5. Maltodextrin glucosidase (maltohexaose), EC 3.2.1.20
   H2O + Maltohexaose → D-Glucose + Maltopentaose  (cytosol)

6. Xylose isomerase, EC 5.3.1.5
   D-Glucose ⇌ D-Fructose  (cytosol)

7. Hexokinase (D-fructose:ATP), EC 2.7.1.4
   ATP + D-Fructose → ADP + D-Fructose 6-phosphate + H+  (cytosol)

8. D-fructose 6-phosphate phosphatase
   D-Fructose 6-phosphate + H2O → D-Fructose + Phosphate  (cytosol)
   Genes: WP_036531419.1

9. Mannose-6-phosphate isomerase, EC 5.3.1.8
   D-Mannose 6-phosphate ⇌ D-Fructose 6-phosphate  (cytosol)
   Genes: WP_036531467.1 or WP_036531900.1 or WP_036532973.1

10. Maltodextrin glucosidase (maltopentaose), EC 3.2.1.74
   H2O + Maltopentaose → D-Glucose + Maltotetraose  (cytosol)

11. Maltodextrin glucosidase (maltotetraose)
   H2O + Maltotetraose → D-Glucose + Maltotriose  (cytosol)

12. Maltodextrin glucosidase (maltotriose), EC 3.2.1.20
   H2O + Maltotriose → D-Glucose + Maltose  (cytosol)

13. Acetate-CoA ligase (ADP-forming), EC 6.2.1.13
   ATP + CoA + Propionate (n-C3:0) → ADP + Phosphate + Propanoyl-CoA  (cytosol)

14. N-acetylmuramate 6-phosphate hydrolase, EC 4.2.1.126
   N-acetylmuramate 6-phosphate + H2O → N-Acetyl-D-glucosamine 6-phosphate + D-Lactate  (cytosol)
   Genes: WP_036531199.1

15. N-acetylglucosamine-6-phosphate deacetylase, EC 3.5.1.25
   N-Acetyl-D-glucosamine 6-phosphate + H2O → Acetate + D-Glucosamine 6-phosphate  (cytosol)

16. N-acetylmannosamine 6-phosphate epimerase, EC 5.1.3.9
   N-Acetyl-D-mannosamine 6-phosphate ⇌ N-Acetyl-D-glucosamine 6-phosphate  (cytosol)

17. Aldehyde dehydrogenase (phenylacetaldehyde, NAD), EC 1.2.1.5
   H2O + NAD+ + Phenylacetaldehyde ⇌ 2 H+ + NADH + Phenylacetic acid  (cytosol)
   Genes: WP_072016317.1

18. Phenylacetate-CoA ligase, EC 6.2.1.30
   ATP + CoA + Phenylacetic acid → AMP + Phenylacetyl-CoA + Diphosphate  (cytosol)
   Genes: WP_036531398.1

19. Aldehyde dehydrogenase (butanal, NAD)
   Butanal + H2O + NAD+ → Butyrate (n-C4:0) + 2 H+ + NADH  (cytosol)
   Genes: WP_072016317.1

20. Butyraldehyde:ferredoxin oxidoreductase
   Butanal + H2O + Ferredoxin (oxidized form 4:2) ⇌ Butyrate (n-C4:0) + 3 H+ + Ferredoxin (reduced form 4:2)  (cytosol)

21. N-acetyl-D-mannosamine kinase, EC 2.7.1.60
   N-Acetyl-D-mannosamine + ATP → N-Acetyl-D-mannosamine 6-phosphate + ADP + H+  (cytosol)

22. Arginine deiminase, EC 3.5.3.6
   L-Arginine + H2O → L-Citrulline + Ammonium  (cytosol)

23. 3,5-cyclic-nucleotide phosphodiesterase
   H2O + Cyclic diguanosine monophosphate → H+ + 5-Phosphoguanylyl(3->5)guanosine  (cytosol)
   Genes: WP_036531212.1 or WP_036532092.1 or WP_036533835.1 or WP_036534631.1 or WP_036536676.1 or WP_052128572.1 or WP_052128775.1 or WP_052128949.1 or WP_081980639.1

24. Beta-fructofuranosidase, EC 3.2.1.26
   H2O + Sucrose 6-phosphate → D-Fructose + D-Glucose 6-phosphate  (cytosol)

25. Phosphoglucomutase, EC 5.4.2.5
   D-Glucose 1-phosphate ⇌ D-Glucose 6-phosphate  (cytosol)
   Genes: WP_036532473.1

26. Glycerol-3-phosphatase, EC 3.1.3.21
   Glycerol 3-phosphate + H2O → Glycerol + Phosphate  (cytosol)
   Genes: WP_036531419.1

27. Glycerol dehydrogenase, EC 1.1.1.6
   Glycerol + NAD+ → Dihydroxyacetone + H+ + NADH  (cytosol)
   Genes: WP_036533047.1

28. D-galactose 1-phosphatase, EC 3.1.3.94
   Alpha-D-Galactose 1-phosphate + H2O → D-Galactose + Phosphate  (periplasm)
   Genes: WP_036530846.1

29. Galactokinase, EC 2.7.1.6
   ATP + D-Galactose ⇌ ADP + Alpha-D-Galactose 1-phosphate + H+  (cytosol)

30. Galactitol-1-phosphate dehydrogenase, EC 1.1.1.251, 1.1.1.
   Galactitol 1-phosphate + NAD+ ⇌ H+ + NADH + D-Tagatose 6-phosphate  (cytosol)

31. Phosphofructokinase, EC 2.7.1.56
   ATP + D-Tagatose 6-phosphate → ADP + H+ + D-Tagatose 1,6-biphosphate  (cytosol)
   Genes: WP_036531230.1

32. Tagatose-bisphosphate aldolase, EC 4.1.2.40
   D-Tagatose 1,6-biphosphate ⇌ Dihydroxyacetone phosphate + Glyceraldehyde 3-phosphate  (cytosol)

33. Hydroxypyruvate isomerase, EC 5.3.1.22
   Hydroxypyruvate ⇌ 2-Hydroxy-3-oxopropanoate  (cytosol)

34. Tartronate semialdehyde reductase, EC 1.1.1.60
   2-Hydroxy-3-oxopropanoate + H+ + NADH ⇌ (R)-Glycerate + NAD+  (cytosol)
   Genes: WP_036534045.1

35. Hydroxypyruvate reductase (NADH), EC 1.1.1.81
   H+ + Hydroxypyruvate + NADH → (R)-Glycerate + NAD+  (cytosol)
   Genes: WP_036533820.1

36. Lactaldehyde dehydrogenase, EC 1.2.1.22
   H2O + L-Lactaldehyde + NAD+ → 2 H+ + L-Lactate + NADH  (cytosol)
   Genes: WP_072016317.1

37. Lacaldehyde reductase (S-propane-1,2-diol forming), EC 1.1.1.77
   H+ + L-Lactaldehyde + NADH ⇌ (S)-Propane-1,2-diol + NAD+  (cytosol)

38. Phosphoglycolate phosphatase, EC 3.1.3.18
   2-Phosphoglycolate + H2O → Glycolate + Phosphate  (cytosol)
   Genes: WP_036533669.1 or WP_036536414.1 or WP_081980574.1

39. Phosphomannomutase, EC 5.4.2.8
   D-Mannose 1-phosphate ⇌ D-Mannose 6-phosphate  (cytosol)
   Genes: WP_036531051.1 or WP_036535452.1

40. Mannose 6-phosphate phosphatase
   H2O + D-Mannose 6-phosphate → D-Mannose + Phosphate  (cytosol)
   Genes: WP_036531419.1

41. Hexokinase (D-mannose:ATP), EC 2.7.1.7
   ATP + D-Mannose → ADP + H+ + D-Mannose 6-phosphate  (cytosol)

42. Phosphopentomutase, EC 5.4.2, 5.4.2.2, 5.4.2.7
   Alpha-D-Ribose 1-phosphate ⇌ Alpha-D-Ribose 5-phosphate  (cytosol)
   Genes: WP_036531229.1

43. Ribose 5-phosphate phosphatase
   H2O + Alpha-D-Ribose 5-phosphate → Phosphate + D-Ribose  (cytosol)
   Genes: WP_036531419.1

44. Phosphopentomutase 2 (deoxyribose), EC 5.4.2.7
   2-Deoxy-D-ribose 1-phosphate ⇌ 2-Deoxy-D-ribose 5-phosphate  (cytosol)

45. Deoxyribose-phosphate aldolase, EC 4.1.2.4
   2-Deoxy-D-ribose 5-phosphate → Acetaldehyde + Glyceraldehyde 3-phosphate  (cytosol)
   Genes: WP_036533125.1

46. Aldehyde dehydrogenase (acetaldehyde, NAD), EC 1.2.1.5
   Acetaldehyde + H2O + NAD+ → Acetate + 2 H+ + NADH  (cytosol)
   Genes: WP_072016317.1

47. UDPglucose 4-epimerase, EC 5.1.3.2
   UDPglucose ⇌ UDPgalactose  (cytosol)
   Genes: WP_036531880.1 or WP_036535016.1 or WP_052128462.1 or WP_081980682.1

Genes: WP_081980751.1, WP_081980827.1, WP_036534418.1, WP_036531199.1, WP_072016317.1, WP_036531212.1, WP_036532092.1, WP_036533835.1, WP_036534631.1, WP_036536676.1, WP_052128572.1, WP_052128775.1, WP_052128949.1, WP_081980639.1, WP_036533125.1, WP_036531419.1, WP_036530846.1, WP_036533047.1, WP_036533820.1, WP_036531467.1, WP_036531900.1, WP_036532973.1, WP_036531398.1, WP_036531230.1, WP_036533669.1, WP_036536414.1, WP_081980574.1, WP_036532473.1, WP_036531051.1, WP_036535452.1, WP_036531229.1, WP_036534045.1, WP_036531880.1, WP_036535016.1, WP_052128462.1, WP_081980682.1

Subsystem: Alternate Carbon Metabolism